Glycosphingolipid biosynthesis-lacto and neolacto series in Haemonchus contortus
Subsystem of Haecon_GEMv0.2 (haecon-GEM), a genome-scale metabolic model of Haemonchus contortus. It holds 8 reactions and 2 genes.

reaction | equation | compartment | EC | gene rule | PMID
MAR00875 | lc3Cer + UDP-galactose => H+ + paragloboside + UDP | cytosol | 2.4.1.- | V3C99_016014 | -
MAR00878 | GDP-L-fucose + sialyl-3-paragloboside => GDP + H+ + IV3NeuAc,III3Fuc-nLc4Cer | cytosol | 2.4.1.152, 2.4.1.- | V3C99_019188 | -
MAR00882 | GDP-L-fucose + IV2Fuc-nLc4Cer => GDP + H+ + III3,IV2Fuc-nLc4Cer | cytosol | 2.4.1.152, 2.4.1.- | V3C99_019188 | -
MAR00885 | type II A antigen + UDP-galactose => G00057 + H+ + UDP | cytosol | 2.4.1.- | - | -
MAR00890 | nLc5Cer + UDP-galactose => H+ + nLc6Cer + UDP | cytosol | 2.4.1.- | V3C99_016014 | -
MAR00903 | G00072 + UDP-galactose => G00073 + H+ + UDP | cytosol | 2.4.1.- | - | -
MAR00907 | G00077 + UDP-galactose => H+ + iso-nLc8Cer + UDP | cytosol | 2.4.1.- | - | -
MAR00912: UDP-alpha-D-galactose:sphingosine 1-beta-galactosyltransferase | sphingosine + UDP-galactose <=> H+ + psychosine + UDP | cytosol | 2.4.1.23 | - | -

Genes: V3C99_016014, V3C99_019188